Thiamine metabolism - Myotis lucifugus (little brown bat)
KEGG pathway mlf00730
Organism: Myotis lucifugus (little brown bat) (Eukaryotes > Animals > Mammals > Chiroptera)
Projected from a reference pathway through KEGG orthologs, so not all of it need apply to this organism.
Class: Metabolism > Metabolism of cofactors and vitamins

[Reactions]
- Thiamin monophosphate => Thiamine. Thiamin monophosphate + H2O <=> Thiamine + Orthophosphate (R02135, EC 3.1.3.1, 3.1.3.2). Catalysed by alkaline phosphatase: ALPI (102431722), ALPL (102436168), 106698914; low molecular weight phosphotyrosine protein phosphatase: ACP1 (102437475).
- Thiamine => Thiamin diphosphate. ATP + Thiamine <=> AMP + Thiamin diphosphate (R00619, EC 2.7.6.2). Catalysed by thiamine pyrophosphokinase: TPK1 (102426726).
- Thiamin diphosphate => Thiamin monophosphate. Thiamin diphosphate + H2O <=> Thiamin monophosphate + Orthophosphate (R00615, EC 3.6.1.15). Catalysed by nucleoside-triphosphatase: NTPCR (102426154).
- Thiamin triphosphate => Thiamin diphosphate. Thiamin triphosphate + H2O <=> Thiamin diphosphate + Orthophosphate (R00618, EC 3.6.1.28). Catalysed by thiamine-triphosphatase: THTPA (102441243).
- Thiamin diphosphate => Thiamin triphosphate. Thiamin diphosphate + ADP <=> Thiamin triphosphate + AMP (R11319, EC 2.7.4.3). Catalysed by adenylate kinase: 102417350, AK1 (102417452), AK2 (102420674), AK7 (102423114), AK5 (102423359), 102439111, AK4 (102442979).
- [Enzyme]-cysteine + L-Cysteine => [Enzyme]-S-sulfanylcysteine. [Enzyme]-cysteine + L-Cysteine <=> [Enzyme]-S-sulfanylcysteine + L-Alanine (R07460, EC 2.8.1.7). Catalysed by cysteine desulfurase: NFS1 (102441110).

[Compounds on the reference map, across all species]
NAD+; Pyridoxal phosphate; Pyruvate; Glycine; Thiamin diphosphate; L-Tyrosine; L-Cysteine; D-Glyceraldehyde 3-phosphate; Thiamine; Thiamin monophosphate; 4-Amino-5-hydroxymethyl-2-methylpyrimidine; Thiamine acetic acid; Thiamin triphosphate; Aminoimidazole ribotide; 5-(2-Hydroxyethyl)-4-methylthiazole; 4-Methyl-5-(2-phosphooxyethyl)thiazole; 4-Amino-2-methyl-5-(phosphooxymethyl)pyrimidine; 4-Amino-5-hydroxymethyl-2-methylpyrimidine diphosphate; Thiamine aldehyde; 1-Deoxy-D-xylulose 5-phosphate; Iminoglycine; Sulfur-carrier protein; [Enzyme]-cysteine; [Enzyme]-S-sulfanylcysteine; Adenylyl-[sulfur-carrier protein]; Thiocarboxy-[sulfur-carrier protein]; N-Formyl-4-amino-5-aminomethyl-2-methylpyrimidine; 2-[(2R,5Z)-2-Carboxy-4-methylthiazol-5(2H)-ylidene]ethyl phosphate; 2-(2-Carboxy-4-methylthiazol-5-yl)ethyl phosphate; 4-Amino-5-aminomethyl-2-methylpyrimidine; ADP-5-ethyl-4-methylthiazole-2-carboxylate

[Related pathways]
- Glycolysis / Gluconeogenesis; Purine metabolism; Glycine, serine and threonine metabolism; Cysteine and methionine metabolism; Phenylalanine, tyrosine and tryptophan biosynthesis; Vitamin B6 metabolism
